Organism: Sitophilus oryzae. Proteins placed by automatic annotation (unreviewed entries).

Member: fructose-bisphosphatase (EC 3.1.3.11). Genes: LOC115886026 (A0A6J2YC91)
  beta-D-fructose 1,6-bisphosphate + H2O = beta-D-fructose 6-phosphate + phosphate [RHEA:11064]
Member: triose-phosphate isomerase (EC 5.3.1.1). Genes: LOC115880443 (A0A6J2XQ59)
  D-glyceraldehyde 3-phosphate = dihydroxyacetone phosphate [RHEA:18585]
Member: pyruvate carboxylase (EC 6.4.1.1). Genes: LOC115878399 (A0A6J2XH45)
  hydrogencarbonate + pyruvate + ATP = oxaloacetate + ADP + phosphate + H(+) [RHEA:20844]

Pathway: gluconeogenesis (carbohydrate biosynthesis) in Sitophilus oryzae.
